Organism: Picathartes gymnocephalus. Proteins placed by automatic annotation (unreviewed entries).

Sub-pathway: L-glutamate 5-semialdehyde from L-glutamate
Step 2 of 2: glutamate-5-semialdehyde dehydrogenase (EC 1.2.1.41); glutamate 5-kinase (EC 2.7.2.11). Genes: Aldh18a1 (PICGYM_R07357, A0A851BMG4)
  L-glutamate 5-semialdehyde + phosphate + NADP(+) = L-glutamyl 5-phosphate + NADPH + H(+) [RHEA:19541]
  L-glutamate + ATP = L-glutamyl 5-phosphate + ADP [RHEA:14877]

Sub-pathway: L-glutamate 5-semialdehyde from L-ornithine
Step 1 of 1: ornithine aminotransferase (EC 2.6.1.13). Genes: Oat (PICGYM_R09960, A0A851BC98)
  a 2-oxocarboxylate + L-ornithine = L-glutamate 5-semialdehyde + an L-alpha-amino acid [RHEA:13877]
  L-ornithine + 2-oxoglutarate = L-glutamate 5-semialdehyde + L-glutamate [RHEA:25160]

Sub-pathway: L-proline from L-glutamate 5-semialdehyde
Step 1 of 1: pyrroline-5-carboxylate reductase (EC 1.5.1.2). Genes: Pycr2 (PICGYM_R08674, A0A851B7H7)
  L-proline + NAD(+) = (S)-1-pyrroline-5-carboxylate + NADH + 2 H(+) [RHEA:14105]
  L-proline + NADP(+) = (S)-1-pyrroline-5-carboxylate + NADPH + 2 H(+) [RHEA:14109]
Step 1 of 1: pyrroline-5-carboxylate reductase (EC 1.5.1.2). Genes: Pycr3 (PICGYM_R04822, A0A851BC03)
  L-proline + NADP(+) = (S)-1-pyrroline-5-carboxylate + NADPH + 2 H(+) [RHEA:14109]
  L-proline + NAD(+) = (S)-1-pyrroline-5-carboxylate + NADH + 2 H(+) [RHEA:14105]

Pathway: L-proline biosynthesis (amino-acid biosynthesis) in Picathartes gymnocephalus.
